A KEGG organism pathway
Organism: Actinobacillus genomosp. 1 (Prokaryotes > Bacteria > other Gammaproteobacteria > Actinobacillus)
Genes are placed on KEGG's reference pathway by orthology. The organism may not use every step.

Genes
- NYR63_05245: DUF4981 domain-containing protein [K01190; EC 3.2.1.23]
- NYR63_05700: family 20 glycosylhydrolase [K12373; EC 3.2.1.52]

Name of this pathway: Other glycan degradation - Actinobacillus genomosp. 1
KEGG pathway agp00511
Class: Metabolism > Glycan biosynthesis and metabolism
